MapMan bin: Protein translocation > nucleus > nucleocytoplasmic transport > nuclear pore complex (NPC) > inner ring
Species: Zostera marina
Database: MapMan bin assignment (PLAZA 5.0)
Identifier: 23.5.1.1.2
Parent bin: Protein translocation > nucleus > nucleocytoplasmic transport > nuclear pore complex (NPC)
Child terms with annotated genes: Protein translocation > nucleus > nucleocytoplasmic transport > nuclear pore complex (NPC) > inner ring > scaffold nucleoporin (NUP205) (1); Protein translocation > nucleus > nucleocytoplasmic transport > nuclear pore complex (NPC) > inner ring > scaffold nucleoporin (NUP188) (1); Protein translocation > nucleus > nucleocytoplasmic transport > nuclear pore complex (NPC) > inner ring > scaffold nucleoporin (NUP155) (1); Protein translocation > nucleus > nucleocytoplasmic transport > nuclear pore complex (NPC) > inner ring > scaffold nucleoporin (CPR5) (1)

Protein translocation > nucleus > nucleocytoplasmic transport > nuclear pore complex (NPC) > inner ring > scaffold nucleoporin (NUP205) (1):
- Zosma04g03900

Protein translocation > nucleus > nucleocytoplasmic transport > nuclear pore complex (NPC) > inner ring > scaffold nucleoporin (NUP188) (1):
- Zosma01g24670

Protein translocation > nucleus > nucleocytoplasmic transport > nuclear pore complex (NPC) > inner ring > scaffold nucleoporin (NUP155) (1):
- Zosma03g35690

Protein translocation > nucleus > nucleocytoplasmic transport > nuclear pore complex (NPC) > inner ring > scaffold nucleoporin (CPR5) (1):
Zosma03g20130
